# beta-Lactam resistance - Nocardia yunnanensis
KEGG pathway nyu01501
Organism: Nocardia yunnanensis (Prokaryotes > Bacteria > Actinomycetota > Nocardia)
Genes are placed on KEGG's reference pathway by orthology. The organism may not use every step.
Class: Human Diseases > Drug resistance: antimicrobial

[Interactions and regulation (reference wiring, genes placed by orthology)]
- bla/D7D52_30700 [penP] inhibits beta-Lactam antibiotics.
- beta-Lactam antibiotics inhibits D7D52_18985 [ftsI].
- beta-Lactam antibiotics indirectly activates D7D52_03835 [oppA] group (D7D52_03835 [oppA], D7D52_03840 [oppB], D7D52_03845 [oppC], D7D52_03850 [oppF]).
- beta-Lactam antibiotics activates D7D52_08230 [blaR1].
- D7D52_08230 [blaR1] inhibits D7D52_08235 [blaI].
- D7D52_08235 [blaI] represses expression of bla/D7D52_30700 [penP].
- D7D52_03835 [oppA] group indirectly activates D7D52_21440 [nagZ].
- D7D52_21440 [nagZ] indirectly inhibits D7D52_08235 [blaI].

[Genes]
- D7D52_21440: glycoside hydrolase family 3 protein [K01207; EC 3.2.1.52]
- D7D52_03835: ABC transporter substrate-binding protein [K15580]
- D7D52_03840: ABC transporter permease [K15581]
- D7D52_03845: ABC transporter permease [K15582]
- D7D52_03850: ABC transporter ATP-binding protein [K10823]
- D7D52_08230: M56 family peptidase [K02172]
- D7D52_08235: transcriptional regulator [K02171]
- D7D52_30700: serine hydrolase [K17836; EC 3.5.2.6]
- bla (D7D52_30710): class A beta-lactamase [K17836; EC 3.5.2.6]
- D7D52_18985: penicillin-binding protein 2 [K03587; EC 3.4.16.4]

[Modules complete in this genome]
- beta-Lactam resistance, Bla system (M00627)
